Mannose Metabolism (SMP0401942)

Organism: Parabacteroides goldsteinii dnLKV18
Category: Metabolite Pathway / Metabolic
Propagated by homology from SMP0000842

Summary
Escherichia coli can utilize D-mannose for its sole carbon and energy source. Alpha-D-mannose is introduced into the cytoplasm through a mannose PTS permease. A phosphotransferase system (PTS) takes up mannose producing D-mannose-6-phosphate which is then converted to D-fructose-6-phosphate via an isomerase. D-fructose-6-phosphate is an intermediate of glycolysis and can enter the pathways of metabolism. The first two enzymes in the pathway catalyze isomerizations that interconvert phosphorylated aldohexoses (β-D-glucose-6-phosphate, D-mannose-6-phosphate) and phosphorylated ketohexoses (D-fructose-6-phosphate). The reaction catalyzed by mannose-6-phosphate isomerase that produces D-mannose-6-phosphate is the first committed step in the biosynthesis of the activated mannose donor GDP-α-D-mannose. D-mannose-6-phosphate is then converted to GDP-D-mannose by the interaction of phosphomannomutase and mannose-1-phosphate guanylyltransferase. GDP-D-mannose produces GDP-L-fucose beginning with the dehydration to GDP-4-dehydro-6-deoxy-D-mannose. GDP-fucose is synthesized by a two step epimerase and reductase of GDP-4-dehydro-6-deoxy-D-mannose. L-fucose then enters the colanic acid building blocks biosynthesis pathway.

Reactions among these elements
1. GDP-L-fucose + NADP <=> GDP-4-Dehydro-6-deoxy-D-mannose + NADPH; catalysed by GDP-L-fucose synthase
2. Guanosine diphosphate mannose => Water + GDP-4-Dehydro-6-deoxy-D-mannose; catalysed by GDP-mannose 4,6-dehydratase

Proteins
Phosphoglucosamine mutase; GDP-L-fucose synthase; GDP-mannose 4,6-dehydratase; Pyruvate dehydrogenase

Genes in the diagram
C803_01824, C803_00042, C803_04086, fcl, gmd, C803_00327, C803_05078, C803_01407, C803_03073

Compounds and other labels in the diagram
D-Mannose 1-phosphate; GDP-4-Dehydro-6-deoxy-D-mannose; GDP-L-fucose; Guanosine diphosphate mannose; Guanosine triphosphate; Hydrogen Ion; meso-diaminopimelate; NADP; NADPH; Phosphate; Protein; Pyrophosphate; Water; α-D-mannose; α-D-Mannose 6-phosphate; β-D-fructofuranose 6-phosphate